EMBL GEMs Chromobacterium violaceum ATCC 12472: Central Metabolism
Organism: Chromobacterium violaceum ATCC 12472
3 reactions and 3 genes.
The model file names no subsystems; reactions are grouped by the subsystem or pathway that their identifiers have in BiGG, VMH, KEGG or MetaCyc, so a group may be only a fragment of its pathway.

1. Glycerol-3-phosphate dehydrogenase (FAD) (G3PD), EC 1.1.99.5
   FAD + Glycerol 3-phosphate → Dihydroxyacetone phosphate + FADH2  (cytosol)
   Genes: glpD

2. Gamma-hydroxybutyrate dehydrogenase (NADPH) (GHBDHy), EC 1.1.1.-, 1.1.1.
   H+ + NADPH + Succinic semialdehyde ⇌ Gamma-hydroxybutyrate + NADP+  (cytosol)
   Genes: CV_RS19540

3. Inositol 2-dehydrogenase (INS2D), EC 1.1.1.18
   Myo-Inositol + NAD+ → H+ + NADH + 2-Inosose  (cytosol)
   Genes: CV_RS20430